Organism: Helianthus annuus
Source: MapMan bin assignment (PLAZA 5.0)

Subgroup 1 (14):
HanXRQChr10g0282071, HanXRQChr16g0506641, HanXRQChr10g0306971, HanXRQChr03g0075611, HanXRQChr04g0126931, HanXRQChr08g0222671, HanXRQChr16g0506651, HanXRQChr12g0381061, HanXRQChr12g0381051, HanXRQChr01g0006521, HanXRQChr12g0381041, HanXRQChr08g0222801, HanXRQChr16g0506441, HanXRQChr08g0222691

Subgroup 2 (17):
HanXRQChr15g0496291, HanXRQChr15g0496281, HanXRQChr09g0276681, HanXRQChr15g0469641, HanXRQChr10g0319571, HanXRQChr12g0358801, HanXRQChr11g0350431, HanXRQChr10g0307951, HanXRQChr10g0307961, HanXRQChr10g0302121, HanXRQChr16g0531001, HanXRQChr10g0307941, HanXRQChr10g0309851, HanXRQChr09g0237951, HanXRQChr15g0497051, HanXRQChr10g0307971, HanXRQChr10g0312301

Regulatory protein (6):
HanXRQChr09g0263911, HanXRQChr05g0156481, HanXRQChr10g0291681, HanXRQChr01g0012921, HanXRQChr10g0287561, HanXRQChr16g0522651

MapMan bin: Chromatin organisation > post-translational histone modification > PRC1 bifunctional histone ubiquitination and methylation reader complex > associated factors
Identifier: 12.3.6.2
Parent bin: Chromatin organisation > post-translational histone modification > PRC1 bifunctional histone ubiquitination and methylation reader complex
Child terms with annotated genes: Chromatin organisation > post-translational histone modification > PRC1 bifunctional histone ubiquitination and methylation reader complex > associated factors > methylation reader (SHL/EBS) (14); Chromatin organisation > post-translational histone modification > PRC1 bifunctional histone ubiquitination and methylation reader complex > associated factors > methylation reader (Alfin) (17); Chromatin organisation > post-translational histone modification > PRC1 bifunctional histone ubiquitination and methylation reader complex > associated factors > regulatory protein (VAL) (6)
